3-deoxy-D-manno-octulosonate biosynthesis in Sphingobacterium alkalisoli

Class: Carbohydrate biosynthesis. Proteins placed by automatic annotation (unreviewed entries).

Sub-pathway: 3-deoxy-D-manno-octulosonate from D-ribulose 5-phosphate
Step 2 of 3: 3-deoxy-8-phosphooctulonate synthase (EC 2.5.1.55). Genes: FAZ19_10560 (A0A4U0H1Y1)
  D-arabinose 5-phosphate + phosphoenolpyruvate + H2O = 3-deoxy-alpha-D-manno-2-octulosonate-8-phosphate + phosphate [RHEA:14053]
